Organism: Medicago truncatula
Source: MapMan bin assignment (PLAZA 5.0)

Glutamine-dependent synthetase (4):
Medtr3g087220 Medtr5g069310 Medtr3g464580 Medtr5g071360

L-asparaginase (5):
Medtr1g018760, Medtr1g094030, Medtr3g102370, Medtr4g109900, Medtr4g109920

Aminotransaminase (4):
Medtr3g053890, Medtr5g067370, Medtr5g090070, Medtr5g094410

Omega-amidase (1):
Medtr3g104850

MapMan bin: Amino acid metabolism > biosynthesis > aspartate family > asparagine
Identifier: 4.1.2.1
Parent bin: Amino acid metabolism > biosynthesis > aspartate family
Child terms with annotated genes: Amino acid metabolism > biosynthesis > aspartate family > asparagine > glutamine-dependent asparagine synthetase (4); Amino acid metabolism > biosynthesis > aspartate family > asparagine > L-asparaginase (5); Amino acid metabolism > biosynthesis > aspartate family > asparagine > asparagine aminotransaminase (4); Amino acid metabolism > biosynthesis > aspartate family > asparagine > omega-amidase (1)
